Organism: Lactococcus allomyrinae. Proteins placed by automatic annotation (unreviewed entries).

Member: tRNA (guanine(46)-N(7))-methyltransferase (EC 2.1.1.33). Genes: trmB (D7I46_01750, A0A387BN25)
  guanosine(46) in tRNA + S-adenosyl-L-methionine = N(7)-methylguanosine(46) in tRNA + S-adenosyl-L-homocysteine [RHEA:42708]

Pathway: N(7)-methylguanine-tRNA biosynthesis (trna modification) in Lactococcus allomyrinae.
